Organism: Chlamydomonas reinhardtii
Source: MapMan bin assignment (MapMan 3, JGI v5.5)

Genes assigned to this bin (1):
- CHLRE_06g306950v5 (uncharacterized protein)

MapMan bin: development > unspecified;protein > postranslational modification
Parent bin: development > unspecified;protein
